# Cobalamin transport and metabolism - Bradyrhizobium ottawaense
KEGG pathway bot04980
Organism: Bradyrhizobium ottawaense (Prokaryotes > Bacteria > Alphaproteobacteria > Bradyrhizobium)
The steps and any description are KEGG's general ones. This genome's genes are matched to them by orthology.
Class: Organismal Systems > Digestive system

Interactions and regulation (reference wiring, genes placed by orthology):
- Key: -> activation, -| inhibition, => induced expression, =| repressed expression, --- binding, -+- dissociation, ..> indirect effect, -/- lost interaction, ... state change.
- CIT37_16465 [MMAB] -> Cob(II)alamin (binding/association)
- Cobamide coenzyme -> scpA/CIT37_06810 [MUT]/CIT37_38310 [MUT]
- Cobamide coenzyme --- meaB
- meaB --- scpA/CIT37_06810 [MUT]/CIT37_38310 [MUT]

Genes:
- CIT37_16465: cob(I)yrinic acid a,c-diamide adenosyltransferase [K00798; EC 2.5.1.17]
- meaB (CIT37_38350): methylmalonyl Co-A mutase-associated GTPase MeaB [K07588; EC 3.6.5.-]
- scpA (CIT37_06805): methylmalonyl-CoA mutase [K01847; EC 5.4.99.2]
- CIT37_06810: methylmalonyl-CoA mutase family protein [K01847; EC 5.4.99.2]
- CIT37_38310: methylmalonyl-CoA mutase family protein [K01847; EC 5.4.99.2]
- scpA (CIT37_38320): methylmalonyl-CoA mutase [K01847; EC 5.4.99.2]
- metH (CIT37_06400): methionine synthase [K00548; EC 2.1.1.13]
